NADP biosynthesis

Organism: Theobroma cacao
Source: CocoaCyc enzyme list, placed on PMN pathways by enzyme name (computationally predicted pathway/genome database)

Identifier: PWY-8148
Pathway class: NAD Metabolism
Linked pathways: NAD+ -> NAD Biosynthesis
Evidence in the reference record: experimental

Reactions in order:
1. NAD+ + ATP => H+ + NADP+ + ADP (EC 2.7.1, 2.7.1.23; NAD-KIN-RXN)
   enzyme: NAD kinase, encoded by Thecc.09G237500, Thecc.07G133000, Thecc.08G132700

Genes (3): Thecc.09G237500, Thecc.07G133000, Thecc.08G132700
